Pyridoxal 5'-phosphate biosynthesis in Dendrothele bispora CBS 962.96

Class: Cofactor biosynthesis. Proteins placed by automatic annotation (unreviewed entries).

Member: pyridoxal 5'-phosphate synthase (glutamine hydrolyzing) (EC 4.3.3.6). Genes: K435DRAFT_959363 (A0A4S8MWZ3)
  aldehydo-D-ribose 5-phosphate + D-glyceraldehyde 3-phosphate + L-glutamine = pyridoxal 5'-phosphate + L-glutamate + phosphate + 3 H2O + H(+) [RHEA:31507]
